Glutathione metabolism in Anas platyrhynchos

Class: Sulfur metabolism. Proteins placed by automatic annotation (unreviewed entries).

Member: glutathione gamma-glutamate hydrolase (EC 3.4.19.13); gamma-glutamyltransferase (EC 2.3.2.2). Genes: Anapl_04445 (R0JXV7), Anapl_06120 (R0LDL8)
  an S-substituted glutathione + H2O = an S-substituted L-cysteinylglycine + L-glutamate [RHEA:59468]
  glutathione + H2O = L-cysteinylglycine + L-glutamate [RHEA:28807]
  an N-terminal (5-L-glutamyl)-[peptide] + an alpha-amino acid = 5-L-glutamyl amino acid + an N-terminal L-alpha-aminoacyl-[peptide] [RHEA:23904]
